One subsystem of EMBL GEMs Porphyrobacter colymbi JCM 18338, a genome-scale metabolic model of Porphyrobacter colymbi JCM 18338: 6 reactions and 1 gene.
The model file names no subsystems; reactions are grouped by the subsystem or pathway that their identifiers have in BiGG, VMH, KEGG or MetaCyc, so a group may be only a fragment of its pathway.

- FADH2 + O2 + 4-Hydroxyphenylacetate => FAD + H2O + 3-4-Dihydroxyphenylacetate in the cytosol. 4 hydroxyphenylacetate 3 monooxygenase FADH2 (EC 1.14.14.9), no gene assigned.
- O2 + 3-4-Dihydroxyphenylacetate => H+ + 2-Hydroxy-5-carboxymethylmuconate-Semialdehyde in the cytosol. 3 4 dihydroxyphenylacetate 2 3 dioxygenase (EC 1.13.11.15), no gene assigned.
- 5-Carboxymethyl-2-hydroxymuconate => 5-Carboxy-2-oxohept-3-enedioate in the cytosol. 5 carboxymethyl 2 hydroxymuconate delta isomerase (EC 5.3.3.10), no gene assigned.
- H+ + 5-Carboxy-2-oxohept-3-enedioate => CO2 + 2-Hydroxyhepta-2-4-dienedioate in the cytosol. 5 carboxy 2 oxohept 3 enedioate decarboxylation, encoded by WP_086739095.1.
- H2O + 2-Hydroxyhepta-2-4-dienedioate => 4-Hydroxy-2-ketopimelate in the cytosol. 2hh24dd hydratase, no gene assigned.
- 4-Hydroxy-2-ketopimelate => Pyruvate + Succinic semialdehyde in the cytosol. 4h2kpi Lyase (EC 4.1.2.52), no gene assigned.

Subsystem: 4 hydroxyphenylacetate catabolism